AGORA2 Finegoldia magna BVS033A4, a genome-scale metabolic model of Finegoldia magna BVS033A4: subsystems with one or two reactions

1. 2-iminoacetate synthase
   S-Adenosyl-L-methionine + NADPH + L-tyrosine <=> 5-Deoxyadenosine + H+ + Iminoglycine + L-methionine + NADP+ + p-Cresol  (cytosol)
   Genes: 866773.4.1873.peg
2. Tyrosine Transaminase, EC 2.6.1.1, 2.6.1.5, 2.6.1.57, 2.6.1.9
   2-Oxoglutarate + L-tyrosine <=> 3-(4-hydroxyphenyl)pyruvate + L-glutamate  (cytosol)
   Genes: 866773.4.138_21.peg or 866773.4.1566_21.peg or 866773.4.205_21.peg
Subsystem: Tyrosine metabolism

1. Acetyl Coenzyme A C-Acetyltransferase, EC 2.3.1.9
   2 Acetyl-CoA <=> Acetoacetyl-CoA + CoA  (cytosol)
Subsystem: Tryptophan metabolism

1. altronate hydrolase, EC 4.2.1.7
   D-Altronate => 2-Dehydro-3-deoxy-D-gluconate + H2O  (cytosol)
   Genes: HMPREF9289_RS06140
2. L-ribulose-5-phosphate 3-epimerase, EC 5.1.3.22, 5.-.-.-
   L-Ribulose 5-phosphate <=> L-Xylulose 5-phosphate  (cytosol)
   Genes: 866773.4.431_38.peg
Subsystem: Pentose and glucuronate interconversions

1. biotin-carboxyl-carrier-protein:carbon-dioxide ligase (ADP-forming), EC 6.3.4.14
   Holocarboxylase (biotin covalent bound to Lys residue of apoC) + ATP + Bicarbonate <=> ADP + Carboxybiotin-carboxyl-carrier protein + H+ + phosphate  (cytosol)
   Genes: unknown genes and HMPREF9289_RS09505
Subsystem: Biotin metabolism

1. Coproporphyrinogen Oxidase (O2 Required), EC 1.3.3.3
   Coproporphyrinogen III + 2 H+ + O2 => 2 CO2 + 2 H2O + Protoporphyrinogen IX  (cytosol)
   Genes: HMPREF9289_RS01225
Subsystem: Heme synthesis

1. D-Fructose 1-Phosphate D-Glyceraldehyde-3-Phosphate-Lyase, EC 4.1.2.13
   D-Fructose 1-phosphate <=> Dihydroxyacetone phosphate + D-Glyceraldehyde  (cytosol)
   Genes: HMPREF9289_RS03795
2. sorbitol-6-phosphate dehydrogenase, EC 1.1.1.140
   NAD+ + D-Sorbitol 6-phosphate <=> D-Fructose 6-phosphate + H+ + NADH  (cytosol)
   Genes: HMPREF9289_RS06805
Subsystem: Fructose and mannose metabolism

1. L-Glutamate 5-Semialdehyde Dehydratase (Spontaneous)
   L-Glutamate 5-semialdehyde => 1-Pyrroline-5-carboxylate + H2O + H+  (cytosol)
2. ornithine carbamoyltransferase, EC 2.1.3.3
   Carbamoyl phosphate + Ornithine <=> L-citrulline + H+ + phosphate  (cytosol)
   Genes: 866773.4.1408_21.peg
Subsystem: Urea cycle

1. UTP-Glucose-1-Phosphate Uridylyltransferase, EC 2.7.7.9
   D-Glucose 1-phosphate + H+ + UTP <=> Diphosphate + UDPglucose  (cytosol)
   Genes: HMPREF9289_RS05730
Subsystem: Galactose metabolism

1. Glutamyl-tRNA synthetase, EC 6.1.1.17
   ATP + L-glutamate + tRNA (Glu) => AMP + L-Glutamyl-tRNA(Glu) + Diphosphate  (cytosol)
   Genes: HMPREF9289_RS08635
Subsystem: tRNA Charging

1. GTP Cyclohydrolase I, EC 3.5.4.16
   GTP + H2O => 7,8-dihydroneopterin 3-triphosphate(4-) + Formate + H+  (cytosol)
   Genes: 866773.4.342_1.peg
Subsystem: Tetrahydrobiopterin metabolism

1. histidinol-phosphatase, EC 3.1.3.15
   H2O + L-Histidinol phosphate => L-Histidinol + phosphate  (cytosol)
   Genes: 866773.4.1713_11.peg
2. Imidazole Acetaldeyde Dehydrogenase, EC 1.2.1.3
   H2O + imidazole-4-acetaldehyde + NAD+ => 2 H+ + imidazol-4-ylacetate + NADH  (cytosol)
   Genes: HMPREF9289_RS00385
Subsystem: Histidine metabolism

1. isochorismatase, EC 3.3.2.1
   H2O + Isochorismate => 2,3-Dihydro-2,3-dihydroxybenzoate + Pyruvate  (cytosol)
   Genes: HMPREF9289_RS06615
Subsystem: Biosynthesis of siderophore group nonribosomal peptides

1. inositol 2 dehydrogenase, EC 1.1.1.18
   myo-inositol + NAD+ => 2-Inosose + H+ + NADH  (cytosol)
   Genes: HMPREF9289_RS02655
Subsystem: Inositol phosphate metabolism

1. Isopentenyl-Diphosphate D-Isomerase, EC 5.3.3.2
   Isopentenyl diphosphate <=> Dimethylallyl diphosphate  (cytosol)
   Genes: HMPREF9289_RS05320
Subsystem: Squalene and cholesterol synthesis

1. lysine decarboxylase, EC 4.1.1.18
   H+ + L-lysine => 1,5-Diaminopentane + CO2  (cytosol)
   Genes: HMPREF9289_RS03760
Subsystem: Lysine metabolism

1. Inorganic Diphosphatase, EC 3.6.1.1
   H2O + Diphosphate => H+ + 2 phosphate  (cytosol)
   Genes: HMPREF9289_RS05980
Subsystem: Oxidative phosphorylation

1. RE1944, EC 2.3.1.65
   ATP + Lipoate <=> lipoyl-AMP(1-) + Diphosphate  (cytosol)
   Genes: HMPREF9289_RS03835
Subsystem: Lipoate metabolism

1. Selenophosphate Synthase, EC 2.7.9.3
   ATP + H2O + Selenide => AMP + phosphate + Selenophosphate  (cytosol)
   Genes: HMPREF9289_RS00870 or HMPREF9289_RS07510
Subsystem: Selenoamino acid metabolism

1. dTDP-4-dehydrorhamnose reductase, reversible, EC 1.1.1.133
   dTDP-4-dehydro-6-deoxy-L-mannose(2-) + H+ + NADPH <=> dTDP-L-rhamnose + NADP+  (cytosol)
   Genes: HMPREF9289_RS04700
Subsystem: Lipopolysaccharide biosynthesis

1. hydrogen peroxide reductase (thioredoxin), EC 1.11.1.7
   Hydrogen peroxide + Reduced thioredoxin => 2 H2O + Oxidized thioredoxin  (cytosol)
   Genes: HMPREF9289_RS05275 or HMPREF9289_RS07285
Subsystem: ROS detoxification

1. Peptide-methionine thioredoxin-disulfide S-oxidoreductase
   H2O + Peptide-L-methionine + Oxidized thioredoxin <=> Peptide-L-methionine (R)-S-oxide + Reduced thioredoxin  (cytosol)
   Genes: HMPREF9289_RS06580
Subsystem: Others

1. Thioredoxin reductase (EC 1.8.1.9)
   H+ + NADPH + Oxidized thioredoxin <=> NADP+ + Reduced thioredoxin  (cytosol)
   Genes: HMPREF9289_RS07255
Subsystem: Sulfur metabolism

1. ATP:(R)-Glycerate 3-Phosphotransferase Ec:2.7.1.31
   ATP + D-glycerate => 3-Phospho-D-glycerate + ADP + H+  (cytosol)
   Genes: HMPREF9289_RS04760
Subsystem: Unassigned